EMBL GEMs Bernardetia litoralis DSM 6794: Transport, extracellular
Organism: Bernardetia litoralis DSM 6794
29 reactions and 14 genes.
The model file names no subsystems; reactions are grouped by the subsystem or pathway that their identifiers have in BiGG, VMH, KEGG or MetaCyc, so a group may be only a fragment of its pathway.

1. 4 aminobutyrate reversible transport in via proton symport
   4-Aminobutanoate [extracellular space] + H+ [extracellular space] ⇌ 4-Aminobutanoate [cytosol] + H+ [cytosol]

2. Acetaldehyde reversible transport
   Acetaldehyde [extracellular space] ⇌ Acetaldehyde [cytosol]
   Genes: none (spontaneous)

3. Alanine-Sodium symporter
   L-Alanine [extracellular space] + Sodium [extracellular space] → L-Alanine [cytosol] + Sodium [cytosol]
   Genes: WP_014796412.1

4. ARGtiDF
   L-Arginine [extracellular space] ⇌ L-Arginine [cytosol]
   Genes: WP_014798273.1

5. Benzoate transport (diffusion)
   Benzoate [extracellular space] ⇌ Benzoate [cytosol]
   Genes: none (spontaneous)

6. Choline transport via proton symport
   Choline [extracellular space] + H+ [extracellular space] ⇌ Choline [cytosol] + H+ [cytosol]

7. CO2 transporter via diffusion
   CO2 [extracellular space] ⇌ CO2 [cytosol]
   Genes: none (spontaneous)

8. Deoxycytidine transport in via proton symport
   Deoxycytidine [extracellular space] + H+ [extracellular space] → Deoxycytidine [cytosol] + H+ [cytosol]
   Genes: WP_014798109.1

9. D lactate transport via proton symport
   H+ [extracellular space] + D-Lactate [extracellular space] ⇌ H+ [cytosol] + D-Lactate [cytosol]

10. Ethanolamine transport via diffusion  extracellular
   Ethanolamine [extracellular space] ⇌ Ethanolamine [cytosol]

11. Glyceraldehyde facilitated diffusion
   D-Glyceraldehyde [extracellular space] ⇌ D-Glyceraldehyde [cytosol]

12. H2O transport via diffusion
   H2O [extracellular space] ⇌ H2O [cytosol]
   Genes: WP_014796507.1 (can also be spontaneous)

13. H2St
   Hydrogen sulfide [extracellular space] ⇌ Hydrogen sulfide [cytosol]
   Genes: none (spontaneous)

14. Hypoxanthine transport
   Hypoxanthine [extracellular space] ⇌ Hypoxanthine [cytosol]

15. Potassium reversible transport  via proton symport
   H+ [extracellular space] + Potassium [extracellular space] → H+ [cytosol] + Potassium [cytosol]
   Genes: WP_014797645.1 or WP_014798884.1 or WP_014799578.1

16. L lactate reversible transport via proton symport
   H+ [extracellular space] + L-Lactate [extracellular space] ⇌ H+ [cytosol] + L-Lactate [cytosol]

17. LYStiDF
   L-Lysine [extracellular space] ⇌ L-Lysine [cytosol]
   Genes: WP_014798273.1

18. L methionine reversible transport via proton symport
   H+ [extracellular space] + L-Methionine [extracellular space] ⇌ H+ [cytosol] + L-Methionine [cytosol]

19. Sodium proton antiporter  HNA is 11
   Sodium [cytosol] + H+ [extracellular space] → H+ [cytosol] + Sodium [extracellular space]
   Genes: WP_014796308.1 or WP_014798393.1

20. Ammonia reversible transport
   Ammonium [extracellular space] ⇌ Ammonium [cytosol]
   Genes: WP_014798682.1 (can also be spontaneous)

21. NO transport (diffusion)
   Nitric oxide [extracellular space] ⇌ Nitric oxide [cytosol]

22. O2 transport  diffusion
   O2 [extracellular space] ⇌ O2 [cytosol]
   Genes: none (spontaneous)

23. Ornithine transport via diffusion
   Ornithine [extracellular space] ⇌ Ornithine [cytosol]
   Genes: WP_014798273.1

24. L proline reversible transport via proton symport
   H+ [extracellular space] + L-Proline [extracellular space] ⇌ H+ [cytosol] + L-Proline [cytosol]
   Genes: WP_014796800.1 or WP_014796915.1

25. Na+/Proline-L symporter
   Sodium [extracellular space] + L-Proline [extracellular space] → Sodium [cytosol] + L-Proline [cytosol]
   Genes: WP_014796800.1 or WP_014798292.1

26. Pyridoxine transport via diffusion
   Pyridoxine [extracellular space] ⇌ Pyridoxine [cytosol]

27. Spermidine transport out via proton antiport
   Spermidine [cytosol] + H+ [extracellular space] → H+ [cytosol] + Spermidine [extracellular space]
   Genes: WP_014798709.1

28. Thiamine transport in via proton symport
   H+ [extracellular space] + Thiamin [extracellular space] → H+ [cytosol] + Thiamin [cytosol]

29. Uridine transport in via proton symport
   H+ [extracellular space] + Uridine [extracellular space] → H+ [cytosol] + Uridine [cytosol]
   Genes: WP_014798109.1

Genes: WP_014796412.1, WP_014798273.1, WP_014798109.1, WP_014796507.1, WP_014797645.1, WP_014798884.1, WP_014799578.1, WP_014796308.1, WP_014798393.1, WP_014798682.1, WP_014796800.1, WP_014796915.1, WP_014798292.1, WP_014798709.1